EMBL GEMs Halobacillus kuroshimensis DSM 18393: Glycerophospholipid metabolism
Organism: Halobacillus kuroshimensis DSM 18393
102 reactions and 12 genes.
The model file names no subsystems; reactions are grouped by the subsystem or pathway that their identifiers have in BiGG, VMH, KEGG or MetaCyc, so a group may be only a fragment of its pathway.

reaction | equation | compartment | EC | gene rule | PMID
ACPPAT120: Acyl-(acyl carrier protein):phosphate acyltransferase (C12:0) | Dodecanoyl-ACP (n-C12:0ACP) + H+ + Phosphate -> Acyl carrier protein + Dodecanoly-phosphate (n-C12:0) | cytosol | - | WP_027954173.1 | -
APG3PAT120: Acyl-phosphate:glycerol-3-phosphate acyltransferase (C12:0) | Dodecanoly-phosphate (n-C12:0) + Glycerol 3-phosphate -> 1-dodecanoyl-sn-glycerol 3-phosphate + H+ + Phosphate | cytosol | - | WP_027954311.1 | -
AGPAT120: 1-tetradecanoyl-sn-glycerol 3-phosphate O-acyltransferase (n-C12:0) | 1-dodecanoyl-sn-glycerol 3-phosphate + Dodecanoyl-ACP (n-C12:0ACP) -> Acyl carrier protein + 1,2-didodecanoyl-sn-glycerol 3-phosphate | cytosol | 2.3.1.51 | - | -
DASYN120: CDP-diacylglycerol synthetase (n-C12:0) | CTP + H+ + 1,2-didodecanoyl-sn-glycerol 3-phosphate -> CDP-1,2-didodecanoylglycerol + Diphosphate | cytosol | 2.7.7.41 | WP_027955149.1 | -
PGSA120: Phosphatidylglycerol synthase (n-C12:0) | CDP-1,2-didodecanoylglycerol + Glycerol 3-phosphate -> CMP + H+ + Phosphatidylglycerophosphate (didodecanoyl, n-C12:0) | cytosol | 2.7.8.5 | - | -
APH120: Acylphosphatase (C12:0) | Dodecanoly-phosphate (n-C12:0) + H2O -> Dodecanoate (n-C12:0) + 2 H+ + Phosphate | cytosol | - | WP_027954348.1 | -
2AGPEAT120: 2-acyl-glycerophospho-ethanolamine acyltransferase (n-C12:0) | 2-Acyl-sn-glycero-3-phosphoethanolamine (n-C12:0) + ATP + Dodecanoate (n-C12:0) -> AMP + Phosphatidylethanolamine (didodecanoyl, n-C12:0) + Diphosphate | cytosol | - | WP_027953308.1 | -
2AGPGAT120: 2-acyl-glycerophospho-glycerol acyltransferase (n-C12:0) | 2-Acyl-sn-glycero-3-phosphoglycerol (n-C12:0) + ATP + Dodecanoate (n-C12:0) -> AMP + Phosphatidylglycerol (didodecanoyl, n-C12:0) + Diphosphate | cytosol | - | WP_027953308.1 | -
ACPPAT140: Acyl-(acyl carrier protein):phosphate acyltransferase (C14:0) | H+ + Myristoyl-ACP (n-C14:0ACP) + Phosphate -> Acyl carrier protein + Tetradecanoyl-phosphate (n-C14:0) | cytosol | - | WP_027954173.1 | -
APG3PAT140: Acyl-phosphate:glycerol-3-phosphate acyltransferase (C14:0) | Glycerol 3-phosphate + Tetradecanoyl-phosphate (n-C14:0) -> 1-tetradecanoyl-sn-glycerol 3-phosphate + H+ + Phosphate | cytosol | - | WP_027954311.1 | -
AGPAT140: 1-tetradecanoyl-sn-glycerol 3-phosphate O-acyltransferase (n-C14:0) | 1-tetradecanoyl-sn-glycerol 3-phosphate + Myristoyl-ACP (n-C14:0ACP) -> Acyl carrier protein + 1,2-ditetradecanoyl-sn-glycerol 3-phosphate | cytosol | 2.3.1.51 | - | -
DASYN140: CDP-diacylglycerol synthetase (n-C14:0) | CTP + H+ + 1,2-ditetradecanoyl-sn-glycerol 3-phosphate -> CDP-1,2-ditetradecanoylglycerol + Diphosphate | cytosol | 2.7.7.41 | WP_027955149.1 | -
PGSA140: Phosphatidylglycerol synthase (n-C14:0) | CDP-1,2-ditetradecanoylglycerol + Glycerol 3-phosphate -> CMP + H+ + Phosphatidylglycerophosphate (ditetradecanoyl, n-C14:0) | cytosol | - | - | -
APH140: Acylphosphatase (C14:0) | H2O + Tetradecanoyl-phosphate (n-C14:0) -> 2 H+ + Phosphate + Tetradecanoate (n-C14:0) | cytosol | - | WP_027954348.1 | -
2AGPEAT140: 2-acyl-glycerophospho-ethanolamine acyltransferase (n-C14:0) | 2-Acyl-sn-glycero-3-phosphoethanolamine (n-C14:0) + ATP + Tetradecanoate (n-C14:0) -> AMP + Phosphatidylethanolamine (ditetradecanoyl, n-C14:0) + Diphosphate | cytosol | - | WP_027953308.1 | -
2AGPGAT140: 2-acyl-glycerophospho-glycerol acyltransferase (n-C14:0) | 2-Acyl-sn-glycero-3-phosphoglycerol (n-C14:0) + ATP + Tetradecanoate (n-C14:0) -> AMP + Phosphatidylglycerol (ditetradecanoyl, n-C14:0) + Diphosphate | cytosol | - | WP_027953308.1 | -
ACPPAT141: Acyl-(acyl carrier protein):phosphate acyltransferase (C14:1) | H+ + Phosphate + Cis-tetradec-7-enoyl-[acyl-carrier protein] (n-C14:1) -> Acyl carrier protein + Tetradecanoyl-phosphate (n-C14:1) | cytosol | - | WP_027954173.1 | -
APH141: Acylphosphatase (C14:1) | H2O + Tetradecanoyl-phosphate (n-C14:1) -> 2 H+ + Phosphate + Tetradecenoate (n-C14:1) | cytosol | - | WP_027954348.1 | -
2AGPEAT141: 2-acyl-glycerophospho-ethanolamine acyltransferase (n-C14:1) | 2-Acyl-sn-glycero-3-phosphoethanolamine (n-C14:1) + ATP + Tetradecenoate (n-C14:1) -> AMP + Phosphatidylethanolamine (ditetradec-7-enoyl, n-C14:1) + Diphosphate | cytosol | - | WP_027953308.1 | -
2AGPGAT141: 2-acyl-glycerophospho-glycerol acyltransferase (n-C14:1) | 2-Acyl-sn-glycero-3-phosphoglycerol (n-C14:1) + ATP + Tetradecenoate (n-C14:1) -> AMP + Phosphatidylglycerol (ditetradec-7-enoyl, n-C14:1) + Diphosphate | cytosol | - | WP_027953308.1 | -
ACPPAT160: Acyl-(acyl carrier protein):phosphate acyltransferase (C16:0) | H+ + Palmitoyl-ACP (n-C16:0ACP) + Phosphate -> Acyl carrier protein + Hexadecanoyl-phosphate (n-C16:0) | cytosol | - | WP_027954173.1 | -
APG3PAT160: Acyl-phosphate:glycerol-3-phosphate acyltransferase (C16:0) | Glycerol 3-phosphate + Hexadecanoyl-phosphate (n-C16:0) -> 1-hexadecanoyl-sn-glycerol 3-phosphate + H+ + Phosphate | cytosol | - | WP_027954311.1 | -
AGPAT160: 1-hexadecanoyl-sn-glycerol 3-phosphate O-acyltransferase (n-C16:0) | 1-hexadecanoyl-sn-glycerol 3-phosphate + Palmitoyl-ACP (n-C16:0ACP) -> Acyl carrier protein + 1,2-dihexadecanoyl-sn-glycerol 3-phosphate | cytosol | 2.3.1.51 | WP_027954435.1 | -
DASYN160: CDP-diacylglycerol synthetase (n-C16:0) | CTP + H+ + 1,2-dihexadecanoyl-sn-glycerol 3-phosphate -> CDP-1,2-dihexadecanoylglycerol + Diphosphate | cytosol | 2.7.7.41 | WP_027955149.1 | -
PSSA160: Phosphatidylserine syntase (n-C16:0) | CDP-1,2-dihexadecanoylglycerol + L-Serine -> CMP + H+ + Phosphatidylserine (dihexadecanoyl, n-C16:0) | cytosol | 2.7.8.8 | - | -
PSD160: Phosphatidylserine decarboxylase (n-C16:0) | H+ + Phosphatidylserine (dihexadecanoyl, n-C16:0) -> CO2 + Phosphatidylethanolamine (dihexadecanoyl, n-C16:0) | cytosol | 4.1.1.65 | - | -
APH160: Acylphosphatase (C16:0) | H2O + Hexadecanoyl-phosphate (n-C16:0) -> 2 H+ + Hexadecanoate (n-C16:0) + Phosphate | cytosol | - | WP_027954348.1 | -
2AGPEAT160: 2-acyl-glycerophospho-ethanolamine acyltransferase (n-C16:0) | 2-Acyl-sn-glycero-3-phosphoethanolamine (n-C16:0) + ATP + Hexadecanoate (n-C16:0) -> AMP + Phosphatidylethanolamine (dihexadecanoyl, n-C16:0) + Diphosphate | cytosol | 2.3.1.40 | WP_027953308.1 | -
2AGPGAT160: 2-acyl-glycerophospho-glycerol acyltransferase (n-C16:0) | 2-Acyl-sn-glycero-3-phosphoglycerol (n-C16:0) + ATP + Hexadecanoate (n-C16:0) -> AMP + Phosphatidylglycerol (dihexadecanoyl, n-C16:0) + Diphosphate | cytosol | - | WP_027953308.1 | -
ACPPAT161: Acyl-(acyl carrier protein):phosphate acyltransferase (C16:1) | H+ + Cis-hexadec-9-enoyl-[acyl-carrier protein] (n-C16:1) + Phosphate -> Acyl carrier protein + Hexadecanoyl-phosphate (n-C16:1) | cytosol | - | WP_027954173.1 | -
APG3PAT161: Acyl-phosphate:glycerol-3-phosphate acyltransferase (C16:1) | Glycerol 3-phosphate + Hexadecanoyl-phosphate (n-C16:1) -> 1-hexadec-9-enoyl-sn-glycerol 3-phosphate + H+ + Phosphate | cytosol | - | WP_027954311.1 | -
AGPAT161: 1-hexadec-7-enoyl-sn-glycerol 3-phosphate O-acyltransferase (n-C16:1) | 1-hexadec-9-enoyl-sn-glycerol 3-phosphate + Cis-hexadec-9-enoyl-[acyl-carrier protein] (n-C16:1) -> Acyl carrier protein + 1,2-dihexadec-9-enoyl-sn-glycerol 3-phosphate | cytosol | 2.3.1.51 | WP_027954435.1 | -
DASYN161: CDP-diacylglycerol synthetase (n-C16:1) | CTP + H+ + 1,2-dihexadec-9-enoyl-sn-glycerol 3-phosphate -> CDP-1,2-dihexadec-9-enoylglycerol + Diphosphate | cytosol | 2.7.7.41 | WP_027955149.1 | -
PGSA161: Phosphatidylglycerol synthase (n-C16:1) | CDP-1,2-dihexadec-9-enoylglycerol + Glycerol 3-phosphate -> CMP + H+ + Phosphatidylglycerophosphate (dihexadec-9-enoyl, n-C16:1) | cytosol | 2.7.8.5 | - | -
APH161: Acylphosphatase (C16:1) | H2O + Hexadecanoyl-phosphate (n-C16:1) -> 2 H+ + Hexadecenoate (n-C16:1) + Phosphate | cytosol | - | WP_027954348.1 | -
2AGPEAT161: 2-acyl-glycerophospho-ethanolamine acyltransferase (n-C16:1) | 2-Acyl-sn-glycero-3-phosphoethanolamine (n-C16:1) + ATP + Hexadecenoate (n-C16:1) -> AMP + Phosphatidylethanolamine (dihexadec-9enoyl, n-C16:1) + Diphosphate | cytosol | - | WP_027953308.1 | -
2AGPGAT161: 2-acyl-glycerophospho-glycerol acyltransferase (n-C16:1) | 2-Acyl-sn-glycero-3-phosphoglycerol (n-C16:1) + ATP + Hexadecenoate (n-C16:1) -> AMP + Phosphatidylglycerol (dihexadec-9-enoyl, n-C16:1) + Diphosphate | cytosol | - | WP_027953308.1 | -
ACPPAT180: Acyl-(acyl carrier protein):phosphate acyltransferase (C18:0) | H+ + Octadecanoyl-ACP (n-C18:0ACP) + Phosphate -> Acyl carrier protein + Octadecanoyl-phosphate (n-C18:0) | cytosol | - | WP_027954173.1 | -
APG3PAT180: Acyl-phosphate:glycerol-3-phosphate acyltransferase (C18:0) | Glycerol 3-phosphate + Octadecanoyl-phosphate (n-C18:0) -> 1-octadecanoyl-sn-glycerol 3-phosphate + H+ + Phosphate | cytosol | - | WP_027954311.1 | -
AGPAT180: 1-octadecanoyl-sn-glycerol 3-phosphate O-acyltransferase (n-C18:0) | 1-octadecanoyl-sn-glycerol 3-phosphate + Octadecanoyl-ACP (n-C18:0ACP) -> Acyl carrier protein + 1,2-dioctadecanoyl-sn-glycerol 3-phosphate | cytosol | 2.3.1.51 | WP_027954435.1 | -
DASYN180: CDP-diacylglycerol synthetase (n-C18:0) | CTP + H+ + 1,2-dioctadecanoyl-sn-glycerol 3-phosphate -> CDP-1,2-dioctadecanoylglycerol + Diphosphate | cytosol | 2.7.7.41 | WP_027955149.1 | -
PGSA180: Phosphatidylglycerol synthase (n-C18:0) | CDP-1,2-dioctadecanoylglycerol + Glycerol 3-phosphate -> CMP + H+ + Phosphatidylglycerophosphate (dioctadecanoyl, n-C18:0) | cytosol | 2.7.8.5 | - | -
PSSA180: Phosphatidylserine syntase (n-C18:0) | CDP-1,2-dioctadecanoylglycerol + L-Serine -> CMP + H+ + Phosphatidylserine (dioctadecanoyl, n-C18:0) | cytosol | 2.7.8.8 | - | -
PSD180: Phosphatidylserine decarboxylase (n-C18:0) | H+ + Phosphatidylserine (dioctadecanoyl, n-C18:0) -> CO2 + Phosphatidylethanolamine (dioctadecanoyl, n-C18:0) | cytosol | 4.1.1.65 | - | -
APH180: Acylphosphatase (C18:0) | H2O + Octadecanoyl-phosphate (n-C18:0) -> 2 H+ + Octadecanoate (n-C18:0) + Phosphate | cytosol | - | WP_027954348.1 | -
2AGPEAT180: 2-acyl-glycerophospho-ethanolamine acyltransferase (n-C18:0) | 2-Acyl-sn-glycero-3-phosphoethanolamine (n-C18:0) + ATP + Octadecanoate (n-C18:0) -> AMP + Phosphatidylethanolamine (dioctadecanoyl, n-C18:0) + Diphosphate | cytosol | 2.3.1.40 | WP_027953308.1 | -
2AGPGAT180: 2-acyl-glycerophospho-glycerol acyltransferase (n-C18:0) | 2-Acyl-sn-glycero-3-phosphoglycerol (n-C18:0) + ATP + Octadecanoate (n-C18:0) -> AMP + Phosphatidylglycerol (dioctadecanoyl, n-C18:0) + Diphosphate | cytosol | - | WP_027953308.1 | -
ACPPAT181: Acyl-(acyl carrier protein):phosphate acyltransferase (C18:1) | H+ + Cis-octadec-11-enoyl-[acyl-carrier protein] (n-C18:1) + Phosphate -> Acyl carrier protein + Octadecanoyl-phosphate (n-C18:1) | cytosol | - | WP_027954173.1 | -
APG3PAT181: Acyl-phosphate:glycerol-3-phosphate acyltransferase (C18:1) | Glycerol 3-phosphate + Octadecanoyl-phosphate (n-C18:1) -> 1-octadec-11-enoyl-sn-glycerol 3-phosphate + H+ + Phosphate | cytosol | - | WP_027954311.1 | -
AGPAT181: 1-octadec-7-enoyl-sn-glycerol 3-phosphate O-acyltransferase (n-C18:1) | 1-octadec-11-enoyl-sn-glycerol 3-phosphate + Cis-octadec-11-enoyl-[acyl-carrier protein] (n-C18:1) -> Acyl carrier protein + 1,2-dioctadec-11-enoyl-sn-glycerol 3-phosphate | cytosol | 2.3.1.51 | WP_027954435.1 | -
DASYN181: CDP-diacylglycerol synthetase (n-C18:1) | CTP + H+ + 1,2-dioctadec-11-enoyl-sn-glycerol 3-phosphate -> CDP-1,2-dioctadec-11-enoylglycerol + Diphosphate | cytosol | 2.7.7.41 | WP_027955149.1 | -
PGSA181: Phosphatidylglycerol synthase (n-C18:1) | CDP-1,2-dioctadec-11-enoylglycerol + Glycerol 3-phosphate -> CMP + H+ + Phosphatidylglycerophosphate (dioctadec-11-enoyl, n-C18:1) | cytosol | 2.7.8.5 | - | -
APH181: Acylphosphatase (C18:1) | H2O + Octadecanoyl-phosphate (n-C18:1) -> 2 H+ + Octadecenoate (n-C18:1) + Phosphate | cytosol | - | WP_027954348.1 | -
2AGPEAT181: 2-acyl-glycerophospho-ethanolamine acyltransferase (n-C18:1) | 2-Acyl-sn-glycero-3-phosphoethanolamine (n-C18:1) + ATP + Octadecenoate (n-C18:1) -> AMP + Phosphatidylethanolamine (dioctadec-11-enoyl, n-C18:1) + Diphosphate | cytosol | - | WP_027953308.1 | -
2AGPGAT181: 2-acyl-glycerophospho-glycerol acyltransferase (n-C18:1) | 2-Acyl-sn-glycero-3-phosphoglycerol (n-C18:1) + ATP + Octadecenoate (n-C18:1) -> AMP + Phosphatidylglycerol (dioctadec-11-enoyl, n-C18:1) + Diphosphate | cytosol | - | WP_027953308.1 | -
ALR4x: Aldose reductase (acetol) | Acetol + H+ + NADH -> (R)-Propane-1,2-diol + NAD+ | cytosol | - | WP_027954514.1 | -
LPLIPAL2A120: Lysophospholipase L2 (2-acylglycerophosphotidate, n-C12:0) | 2-dodecanoyl-sn-glycerol 3-phosphate + H2O -> Dodecanoate (n-C12:0) + Glycerol 3-phosphate + 2 H+ | cytosol | 3.1.1.5 | - | -
G3PAT120: Glycerol-3-phosphate acyltransferase (C12:0) | Dodecanoyl-ACP (n-C12:0ACP) + Glycerol 3-phosphate -> 1-dodecanoyl-sn-glycerol 3-phosphate + Acyl carrier protein | cytosol | 2.3.1.15 | WP_027954173.1 | -
G3PAT140: Glycerol-3-phosphate acyltransferase (C14:0) | Glycerol 3-phosphate + Myristoyl-ACP (n-C14:0ACP) -> 1-tetradecanoyl-sn-glycerol 3-phosphate + Acyl carrier protein | cytosol | 2.3.1.15 | WP_027954173.1 | -
G3PAT160: Glycerol-3-phosphate acyltransferase (C16:0) | Glycerol 3-phosphate + Palmitoyl-ACP (n-C16:0ACP) -> 1-hexadecanoyl-sn-glycerol 3-phosphate + Acyl carrier protein | cytosol | 2.3.1.15 | WP_027954173.1 or WP_027954311.1 | -
G3PAT161: Glycerol-3-phosphate acyltransferase (C16:1) | Glycerol 3-phosphate + Cis-hexadec-9-enoyl-[acyl-carrier protein] (n-C16:1) -> 1-hexadec-9-enoyl-sn-glycerol 3-phosphate + Acyl carrier protein | cytosol | 2.3.1.15 | WP_027954173.1 or WP_027954311.1 | -
G3PAT180: Glycerol-3-phosphate acyltransferase (C18:0) | Glycerol 3-phosphate + Octadecanoyl-ACP (n-C18:0ACP) -> 1-octadecanoyl-sn-glycerol 3-phosphate + Acyl carrier protein | cytosol | 2.3.1.15 | WP_027954173.1 or WP_027954311.1 | -
G3PAT181: Glycerol-3-phosphate acyltransferase (C18:1) | Glycerol 3-phosphate + Cis-octadec-11-enoyl-[acyl-carrier protein] (n-C18:1) -> 1-octadec-11-enoyl-sn-glycerol 3-phosphate + Acyl carrier protein | cytosol | 2.3.1.15 | WP_027954173.1 or WP_027954311.1 | -
G3PD1: Glycerol-3-phosphate dehydrogenase (NAD) | Glycerol 3-phosphate + NAD+ <-> Dihydroxyacetone phosphate + H+ + NADH | cytosol | 1.1.1.94 | WP_027954428.1 | -
G3PD4: Glycerol 3 phosphate dehydrogenase  menaquinone 7 | Glycerol 3-phosphate + Menaquinone 7 -> Dihydroxyacetone phosphate + Menaquinol 7 | cytosol | - | WP_027956301.1 | -
LPLIPAL2A161: Lysophospholipase L2 (2-acylglycerophosphotidate, n-C16:1) | 2-hexadec-9-enoyl-sn-glycerol 3-phosphate + H2O -> Glycerol 3-phosphate + 2 H+ + Hexadecenoate (n-C16:1) | cytosol | - | - | -
LPLIPAL2A181: Lysophospholipase L2 (2-acylglycerophosphotidate, n-C18:1) | 2-octadec-11-enoyl-sn-glycerol 3-phosphate + H2O -> Glycerol 3-phosphate + 2 H+ + Octadecenoate (n-C18:1) | cytosol | - | - | -
LPLIPAL2E160: Lysophospholipase L2 (2-acylglycerophosphoethanolamine, n-C16:0) | 2-Acyl-sn-glycero-3-phosphoethanolamine (n-C16:0) + H2O -> Sn-Glycero-3-phosphoethanolamine + H+ + Hexadecanoate (n-C16:0) | cytosol | 3.1.1.5 | WP_027956483.1 | -
GPDDA2: Glycerophosphodiester phosphodiesterase (Glycerophosphoethanolamine) | Sn-Glycero-3-phosphoethanolamine + H2O -> Ethanolamine + Glycerol 3-phosphate + H+ | cytosol | 3.1.4.46 | WP_051254699.1 or WP_084163173.1 | -
LPLIPAL2E180: Lysophospholipase L2 (2-acylglycerophosphoethanolamine, n-C18:0) | 2-Acyl-sn-glycero-3-phosphoethanolamine (n-C18:0) + H2O -> Sn-Glycero-3-phosphoethanolamine + H+ + Octadecanoate (n-C18:0) | cytosol | 3.1.1.5 | WP_027956483.1 | -
LPLIPAL2G120: Lysophospholipase L2 (2-acylglycerophosphoglycerol, n-C12:0) | 2-Acyl-sn-glycero-3-phosphoglycerol (n-C12:0) + H2O -> Dodecanoate (n-C12:0) + Glycerophosphoglycerol + H+ | cytosol | - | - | -
GPDDA4: Glycerophosphodiester phosphodiesterase (Glycerophosphoglycerol) | Glycerophosphoglycerol + H2O -> Glycerol + Glycerol 3-phosphate + H+ | cytosol | 3.1.4.46 | WP_051254699.1 | -
LPLIPAL2G140: Lysophospholipase L2 (2-acylglycerophosphoglycerol, n-C14:0) | 2-Acyl-sn-glycero-3-phosphoglycerol (n-C14:0) + H2O -> Glycerophosphoglycerol + H+ + Tetradecanoate (n-C14:0) | cytosol | - | - | -
LPLIPAL2G161: Lysophospholipase L2 (2-acylglycerophosphoglycerol, n-C16:1) | 2-Acyl-sn-glycero-3-phosphoglycerol (n-C16:1) + H2O -> Glycerophosphoglycerol + H+ + Hexadecenoate (n-C16:1) | cytosol | - | - | -
LPLIPAL2G180: Lysophospholipase L2 (2-acylglycerophosphoglycerol, n-C18:0) | 2-Acyl-sn-glycero-3-phosphoglycerol (n-C18:0) + H2O -> Glycerophosphoglycerol + H+ + Octadecanoate (n-C18:0) | cytosol | - | - | -
LPLIPAL2G181: Lysophospholipase L2 (2-acylglycerophosphoglycerol, n-C18:1) | 2-Acyl-sn-glycero-3-phosphoglycerol (n-C18:1) + H2O -> Glycerophosphoglycerol + H+ + Octadecenoate (n-C18:1) | cytosol | - | - | -
PGPP120pp: Phosphatidylglycerol phosphate phosphatase (periplasm, n-C14:0) | H2O + Phosphatidylglycerophosphate (didodecanoyl, n-C12:0) -> Phosphatidylglycerol (didodecanoyl, n-C12:0) + Phosphate | periplasm | 3.1.3.27 | - | -
PLIPA1G120pp: Phospholipase A1 (phosphatidylglycerol, n-C12:0) (periplasm) | H2O + Phosphatidylglycerol (didodecanoyl, n-C12:0) -> 2-Acyl-sn-glycero-3-phosphoglycerol (n-C12:0) + Dodecanoate (n-C12:0) + H+ | periplasm | - | - | -
PGPP140pp: Phosphatidylglycerol phosphate phosphatase (periplasm, n-C14:0) | H2O + Phosphatidylglycerophosphate (ditetradecanoyl, n-C14:0) -> Phosphatidylglycerol (ditetradecanoyl, n-C14:0) + Phosphate | periplasm | - | - | -
PLIPA1G140pp: Phospholipase A1 (phosphatidylglycerol, n-C14:0) (periplasm) | H2O + Phosphatidylglycerol (ditetradecanoyl, n-C14:0) -> 2-Acyl-sn-glycero-3-phosphoglycerol (n-C14:0) + H+ + Tetradecanoate (n-C14:0) | periplasm | - | - | -
PGPP161pp: Phosphatidylglycerol phosphate phosphatase (periplasm, n-C16:1) | H2O + Phosphatidylglycerophosphate (dihexadec-9-enoyl, n-C16:1) -> Phosphatidylglycerol (dihexadec-9-enoyl, n-C16:1) + Phosphate | periplasm | 3.1.3.27 | - | -
PLIPA1G161pp: Phospholipase A1 (phosphatidylglycerol, n-C16:1) (periplasm) | H2O + Phosphatidylglycerol (dihexadec-9-enoyl, n-C16:1) -> 2-Acyl-sn-glycero-3-phosphoglycerol (n-C16:1) + H+ + Hexadecenoate (n-C16:1) | periplasm | - | - | -
PGPP180pp: Phosphatidylglycerol phosphate phosphatase (periplasm, n-C18:0) | H2O + Phosphatidylglycerophosphate (dioctadecanoyl, n-C18:0) -> Phosphatidylglycerol (dioctadecanoyl, n-C18:0) + Phosphate | periplasm | 3.1.3.27 | - | -
PLIPA1G180pp: Phospholipase A1 (phosphatidylglycerol, n-C18:0) (periplasm) | H2O + Phosphatidylglycerol (dioctadecanoyl, n-C18:0) -> 2-Acyl-sn-glycero-3-phosphoglycerol (n-C18:0) + H+ + Octadecanoate (n-C18:0) | periplasm | - | - | -
PGPP181pp: Phosphatidylglycerol phosphate phosphatase (periplasm, n-C18:1) | H2O + Phosphatidylglycerophosphate (dioctadec-11-enoyl, n-C18:1) -> Phosphatidylglycerol (dioctadec-11-enoyl, n-C18:1) + Phosphate | periplasm | 3.1.3.27 | - | -
PLIPA1G181pp: Phospholipase A1 (phosphatidylglycerol, n-C18:1) (periplasm) | H2O + Phosphatidylglycerol (dioctadec-11-enoyl, n-C18:1) -> 2-Acyl-sn-glycero-3-phosphoglycerol (n-C18:1) + H+ + Octadecenoate (n-C18:1) | periplasm | - | - | -
PLIPA1A120pp: Phospholipase A1 (phosphatidate, n-C12:0) (periplasm) | H2O + 1,2-didodecanoyl-sn-glycerol 3-phosphate -> 2-dodecanoyl-sn-glycerol 3-phosphate + Dodecanoate (n-C12:0) | periplasm | 3.1.1.32 | - | -
PLIPA1A161pp: Phospholipase A1 (phosphatidate, n-C16:1) (periplasm) | H2O + 1,2-dihexadec-9-enoyl-sn-glycerol 3-phosphate -> 2-hexadec-9-enoyl-sn-glycerol 3-phosphate + Hexadecenoate (n-C16:1) | periplasm | - | - | -
PLIPA1A181pp: Phospholipase A1 (phosphatidate, n-C18:1) (periplasm) | H2O + 1,2-dioctadec-11-enoyl-sn-glycerol 3-phosphate -> 2-octadec-11-enoyl-sn-glycerol 3-phosphate + Octadecenoate (n-C18:1) | periplasm | - | - | -
PLIPA1E120pp: Phospholipase A1 (phosphatidylethanolamine, n-C12:0) (periplasm) | H2O + Phosphatidylethanolamine (didodecanoyl, n-C12:0) -> 2-Acyl-sn-glycero-3-phosphoethanolamine (n-C12:0) + Dodecanoate (n-C12:0) + H+ | periplasm | - | - | -
PLIPA1E140pp: Phospholipase A1 (phosphatidylethanolamine, n-C14:0) (periplasm) | H2O + Phosphatidylethanolamine (ditetradecanoyl, n-C14:0) -> 2-Acyl-sn-glycero-3-phosphoethanolamine (n-C14:0) + H+ + Tetradecanoate (n-C14:0) | periplasm | - | - | -
PLIPA1E141pp: Phospholipase A1 (phosphatidylethanolamine, n-C14:1) (periplasm) | H2O + Phosphatidylethanolamine (ditetradec-7-enoyl, n-C14:1) -> 2-Acyl-sn-glycero-3-phosphoethanolamine (n-C14:1) + H+ + Tetradecenoate (n-C14:1) | periplasm | - | - | -
PLIPA1E160pp: Phospholipase A1 (phosphatidylethanolamine, n-C16:0) (periplasm) | H2O + Phosphatidylethanolamine (dihexadecanoyl, n-C16:0) -> 2-Acyl-sn-glycero-3-phosphoethanolamine (n-C16:0) + H+ + Hexadecanoate (n-C16:0) | periplasm | 3.1.1.32 | - | -
PLIPA1E161pp: Phospholipase A1 (phosphatidylethanolamine, n-C16:1) (periplasm) | H2O + Phosphatidylethanolamine (dihexadec-9enoyl, n-C16:1) -> 2-Acyl-sn-glycero-3-phosphoethanolamine (n-C16:1) + H+ + Hexadecenoate (n-C16:1) | periplasm | - | - | -
PLIPA1E180pp: Phospholipase A1 (phosphatidylethanolamine, n-C18:0) (periplasm) | H2O + Phosphatidylethanolamine (dioctadecanoyl, n-C18:0) -> 2-Acyl-sn-glycero-3-phosphoethanolamine (n-C18:0) + H+ + Octadecanoate (n-C18:0) | periplasm | 3.1.1.32 | - | -
PLIPA1E181pp: Phospholipase A1 (phosphatidylethanolamine, n-C18:1) (periplasm) | H2O + Phosphatidylethanolamine (dioctadec-11-enoyl, n-C18:1) -> 2-Acyl-sn-glycero-3-phosphoethanolamine (n-C18:1) + H+ + Octadecenoate (n-C18:1) | periplasm | - | - | -
PLIPA1G141pp: Phospholipase A1 (phosphatidylglycerol, n-C14:1) (periplasm) | H2O + Phosphatidylglycerol (ditetradec-7-enoyl, n-C14:1) -> 2-Acyl-sn-glycero-3-phosphoglycerol (n-C14:1) + H+ + Tetradecenoate (n-C14:1) | periplasm | - | - | -
PLIPA1G160pp: Phospholipase A1 (phosphatidylglycerol, n-C16:0) (periplasm) | H2O + Phosphatidylglycerol (dihexadecanoyl, n-C16:0) -> 2-Acyl-sn-glycero-3-phosphoglycerol (n-C16:0) + H+ + Hexadecanoate (n-C16:0) | periplasm | - | - | -
PLIPA2A140pp: Phospholipase A2 (phosphatidate, n-C14:0) (periplasm) | H2O + 1,2-ditetradecanoyl-sn-glycerol 3-phosphate -> 1-tetradecanoyl-sn-glycerol 3-phosphate + H+ + Tetradecanoate (n-C14:0) | periplasm | 3.1.1.4 | - | -
LPLIPAL1A140pp: Lysophospholipase L1 (2-acylglycerophosphotidate, n-C14:0) (periplasm) | 1-tetradecanoyl-sn-glycerol 3-phosphate + H2O -> Glycerol 3-phosphate + H+ + Tetradecanoate (n-C14:0) | periplasm | 3.1.1.5 | - | -
PLIPA2A160pp: Phospholipase A2 (phosphatidate, n-C16:0) (periplasm) | H2O + 1,2-dihexadecanoyl-sn-glycerol 3-phosphate -> 1-hexadecanoyl-sn-glycerol 3-phosphate + H+ + Hexadecanoate (n-C16:0) | periplasm | 3.1.1.4 | - | -
LPLIPAL1A160pp: Lysophospholipase L1 (2-acylglycerophosphotidate, n-C16:0) (periplasm) | 1-hexadecanoyl-sn-glycerol 3-phosphate + H2O -> Glycerol 3-phosphate + H+ + Hexadecanoate (n-C16:0) | periplasm | 3.1.1.5 | - | -

Genes: WP_027953308.1, WP_027954173.1, WP_027954435.1, WP_027954514.1, WP_027954311.1, WP_027954348.1, WP_027955149.1, WP_027954428.1, WP_027956301.1, WP_051254699.1, WP_084163173.1, WP_027956483.1